Protein modification > phosphorylation > CAMK protein kinase superfamily > protein kinase (CRK)
Panicum hallii, MapMan bin assignment (PLAZA 5.0)

Identifier: 18.4.5.5
Parent bin: Protein modification > phosphorylation > CAMK protein kinase superfamily

Genes assigned to this bin (4):
- Pahal.4G015800
- Pahal.2G465100
- Pahal.9G190900
- Pahal.2G449400
